One subsystem of Path2Models BMID000000142248, a genome-scale metabolic model of Dehalobacter sp. DCA: 4 reactions and 2 genes.
The model assigns no subsystems; reactions are grouped by the KEGG pathway of their KEGG reaction, so a group may be only a fragment of its pathway. Arrows are two-way because the pipeline did not curate directions.

1. S-adenosylmethioninamine:spermidine 3-aminopropyltransferase, EC 2.5.1.16, 2.5.1.22
   H(+) + 5'-S-methyl-5'-thioadenosine + spermine(4+) <=> spermidine(3+) + S-adenosylmethioninaminium  (intracellular)
   Genes: DHBDCA_p1993

2. S-adenosylmethioninamine:putrescine 3-aminopropyltransferase, EC 2.5.1.16
   H(+) + spermidine(3+) + 5'-S-methyl-5'-thioadenosine <=> putrescine + S-adenosylmethioninaminium  (intracellular)
   Genes: DHBDCA_p1993

3. S-adenosylmethioninamine:cadaverine 3-aminopropyltransferase, EC 2.5.1.16
   H(+) + 5'-S-methyl-5'-thioadenosine + aminopropylcadaverine <=> S-adenosylmethioninaminium + cadaverine  (intracellular)
   Genes: DHBDCA_p1993

4. Isocitrate:NADP+ oxidoreductase (decarboxylating), EC 1.1.1.42
   CO(2) + 2-oxoglutarate + NADPH <=> NADP(+) + isocitrate(3-)  (intracellular)
   Genes: DHBDCA_p1040

Genes: DHBDCA_p1993, DHBDCA_p1040

Subsystem: Glutathione metabolism